# Cellular respiration > oxidative phosphorylation > NADH dehydrogenase complex > module Q (electron output)

Organism: Arabidopsis thaliana
Source: MapMan bin assignment (MapMan store resource 532)

Cellular respiration > oxidative phosphorylation > NADH dehydrogenase complex > module Q (electron output) > component NQO4/ND7 (1):
- nad7 (NADH dehydrogenase subunit 7)

Cellular respiration > oxidative phosphorylation > NADH dehydrogenase complex > module Q (electron output) > component NQO5/ND9 (1):
ATMG00070

Cellular respiration > oxidative phosphorylation > NADH dehydrogenase complex > module Q (electron output) > component NQO6/PSST (1):
AT5G11770

Cellular respiration > oxidative phosphorylation > NADH dehydrogenase complex > module Q (electron output) > component NQO9/TYKY (2):
AT1G16700, AT1G79010

Identifier: 2.4.1.2
Parent bin: Cellular respiration > oxidative phosphorylation > NADH dehydrogenase complex
Child terms with annotated genes: Cellular respiration > oxidative phosphorylation > NADH dehydrogenase complex > module Q (electron output) > component NQO4/ND7 (1); Cellular respiration > oxidative phosphorylation > NADH dehydrogenase complex > module Q (electron output) > component NQO5/ND9 (1); Cellular respiration > oxidative phosphorylation > NADH dehydrogenase complex > module Q (electron output) > component NQO6/PSST (1); Cellular respiration > oxidative phosphorylation > NADH dehydrogenase complex > module Q (electron output) > component NQO9/TYKY (2)
